Organism: Marinomonas fungiae. Proteins placed by automatic annotation (unreviewed entries).

Sub-pathway: succinate from succinyl-CoA (ligase route)
Step 1 of 1: succinate--CoA ligase (ADP-forming) (EC 6.2.1.5); succinate--CoA ligase (GDP-forming) (EC 6.2.1.4). Genes: sucC (Ga0061065_101165, A0A0K6IG41), sucD (Ga0061065_101164, A0A0K6IGZ6)
  succinate + ATP + CoA = succinyl-CoA + ADP + phosphate [RHEA:17661]
  GTP + succinate + CoA = succinyl-CoA + GDP + phosphate [RHEA:22120]

Sub-pathway: fumarate from succinate (eukaryal route)
Step 1 of 1: succinate dehydrogenase (EC 1.3.5.1). Genes: Ga0061065_101170 (A0A0K6IG46)
  a quinone + succinate = fumarate + a quinol [RHEA:40523]

Sub-pathway: (S)-malate from fumarate
Step 1 of 1: fumarate hydratase (EC 4.2.1.2). Genes: fumC (Ga0061065_10827, A0A0K6INQ2)
  (S)-malate = fumarate + H2O [RHEA:12460]

Sub-pathway: oxaloacetate from (S)-malate (quinone route)
Step 1 of 1: malate dehydrogenase (quinone) (EC 1.1.5.4). Genes: mqo (Ga0061065_102147, A0A0K6II76), mqo (Ga0061065_10992, A0A0K6IPV9)
  (S)-malate + a quinone = a quinol + oxaloacetate [RHEA:46012]

Sub-pathway: isocitrate from oxaloacetate
Step 1 of 2: citrate synthase (unknown stereospecificity) (EC 2.3.3.16); citrate (Si)-synthase (EC 2.3.3.1). Genes: Ga0061065_101173 (A0A0K6IGS6)
  oxaloacetate + acetyl-CoA + H2O = citrate + CoA + H(+) [RHEA:16845]
Step 1 of 2: citrate synthase (unknown stereospecificity) (EC 2.3.3.16); citrate (Si)-synthase (EC 2.3.3.1); 2-methylcitrate synthase (EC 2.3.3.5). Genes: Ga0061065_11065 (A0A0K6IQG3)
  oxaloacetate + acetyl-CoA + H2O = citrate + CoA + H(+) [RHEA:16845]
  propanoyl-CoA + oxaloacetate + H2O = (2S,3S)-2-methylcitrate + CoA + H(+) [RHEA:23780]
Step 2 of 2: aconitate hydratase (EC 4.2.1.3). Genes: Ga0061065_105154 (A0A0K6IL59)
  citrate = D-threo-isocitrate [RHEA:10336]
Step 2 of 2: aconitate hydratase (EC 4.2.1.3); 2-methylisocitrate dehydratase (EC 4.2.1.99). Genes: Ga0061065_103372 (A0A0K6IKB3)
  citrate = D-threo-isocitrate [RHEA:10336]
  (2S,3R)-3-hydroxybutane-1,2,3-tricarboxylate = 2-methyl-cis-aconitate + H2O [RHEA:17941]

Not placed at a step:
Other members. Genes: Ga0061065_101171 (A0A0K6IGY7)

Pathway: tricarboxylic acid cycle (carbohydrate metabolism) in Marinomonas fungiae.
